MapMan bin: Protein modification > phosphorylation > protein tyrosine phosphatase (PTP) superfamily > classical PTP phosphatase
Species: Populus trichocarpa
Database: MapMan bin assignment (PLAZA 5.0)
Identifier: 18.4.24.1
Parent bin: Protein modification > phosphorylation > protein tyrosine phosphatase (PTP) superfamily

Genes assigned to this bin (2):
- LOC18104483 (protein-tyrosine-phosphatase PTP1)
- LOC7467437 (protein-tyrosine-phosphatase PTP1)
